# Aminoacyl-tRNA biosynthesis - Reinekea forsetii
KEGG pathway rfo00970
Organism: Reinekea forsetii (Prokaryotes > Bacteria > other Gammaproteobacteria > Reinekea)
The steps and any description are KEGG's general ones. This genome's genes are matched to them by orthology.
Class: Genetic Information Processing > Translation

Reactions
  L-Tyrosine => L-Tyrosyl-tRNA(Tyr). ATP + L-Tyrosine + tRNA(Tyr) <=> AMP + Diphosphate + L-Tyrosyl-tRNA(Tyr) (R02918, EC 6.1.1.1). Catalysed by tyrosyl-tRNA synthetase: REIFOR_03167.
  L-Alanine => L-Alanyl-tRNA. ATP + L-Alanine + tRNA(Ala) <=> AMP + Diphosphate + L-Alanyl-tRNA (R03038, EC 6.1.1.7). Catalysed by alanyl-tRNA synthetase: REIFOR_00973.
  L-Arginine => L-Arginyl-tRNA(Arg). ATP + L-Arginine + tRNA(Arg) <=> AMP + Diphosphate + L-Arginyl-tRNA(Arg) (R03646, EC 6.1.1.19). Catalysed by arginyl-tRNA synthetase: REIFOR_02846.
  L-Asparaginyl-tRNA(Asn) => L-Aspartyl-tRNA(Asn). L-Asparaginyl-tRNA(Asn) + L-Glutamate + Orthophosphate + ADP <=> L-Aspartyl-tRNA(Asn) + L-Glutamine + ATP + H2O (R04212, EC 6.3.5.6). Catalysed by aspartyl-tRNA(Asn)/glutamyl-tRNA(Gln) amidotransferase subunit A: REIFOR_02298; aspartyl-tRNA(Asn)/glutamyl-tRNA(Gln) amidotransferase subunit B: REIFOR_02299; aspartyl-tRNA(Asn)/glutamyl-tRNA(Gln) amidotransferase subunit C: REIFOR_02297.
  L-Cysteine => L-Cysteinyl-tRNA(Cys). ATP + L-Cysteine + tRNA(Cys) <=> AMP + Diphosphate + L-Cysteinyl-tRNA(Cys) (R03650, EC 6.1.1.16). Catalysed by cysteinyl-tRNA synthetase: REIFOR_02551.
  L-Glutamine => Glutaminyl-tRNA. ATP + L-Glutamine + tRNA(Gln) <=> AMP + Diphosphate + Glutaminyl-tRNA (R03652, EC 6.1.1.18). Catalysed by glutaminyl-tRNA synthetase: REIFOR_00165.
  Glutaminyl-tRNA => L-Glutamyl-tRNA(Gln). Glutaminyl-tRNA + L-Glutamate + Orthophosphate + ADP <=> L-Glutamyl-tRNA(Gln) + L-Glutamine + ATP + H2O (R03905, EC 6.3.5.7). Catalysed by aspartyl-tRNA(Asn)/glutamyl-tRNA(Gln) amidotransferase subunit A: REIFOR_02298; aspartyl-tRNA(Asn)/glutamyl-tRNA(Gln) amidotransferase subunit B: REIFOR_02299; aspartyl-tRNA(Asn)/glutamyl-tRNA(Gln) amidotransferase subunit C: REIFOR_02297.
  Glycine => Glycyl-tRNA(Gly). ATP + Glycine + tRNA(Gly) <=> AMP + Diphosphate + Glycyl-tRNA(Gly) (R03654, EC 6.1.1.14). Catalysed by glycyl-tRNA synthetase alpha chain: REIFOR_03301; glycyl-tRNA synthetase beta chain: REIFOR_03300.
  L-Histidine => L-Histidyl-tRNA(His). ATP + L-Histidine + tRNA(His) <=> AMP + Diphosphate + L-Histidyl-tRNA(His) (R03655, EC 6.1.1.21). Catalysed by histidyl-tRNA synthetase: REIFOR_02047.
  L-Isoleucine => L-Isoleucyl-tRNA(Ile). ATP + L-Isoleucine + tRNA(Ile) <=> AMP + Diphosphate + L-Isoleucyl-tRNA(Ile) (R03656, EC 6.1.1.5). Catalysed by isoleucyl-tRNA synthetase: REIFOR_00410.
  L-Leucine => L-Leucyl-tRNA. ATP + L-Leucine + tRNA(Leu) <=> AMP + Diphosphate + L-Leucyl-tRNA (R03657, EC 6.1.1.4). Catalysed by leucyl-tRNA synthetase: REIFOR_00848.
  L-Lysine => L-Lysyl-tRNA. ATP + L-Lysine + tRNA(Lys) <=> AMP + Diphosphate + L-Lysyl-tRNA (R03658, EC 6.1.1.6). Catalysed by lysyl-tRNA synthetase, class II: REIFOR_02196.
  L-Methionine => L-Methionyl-tRNA. ATP + L-Methionine + tRNA(Met) <=> AMP + Diphosphate + L-Methionyl-tRNA (R03659, EC 6.1.1.10). Catalysed by methionyl-tRNA synthetase: REIFOR_01434.
  L-Methionyl-tRNA + 10-Formyltetrahydrofolate <=> Tetrahydrofolate + N-Formylmethionyl-tRNA (R03940, EC 2.1.2.9). Catalysed by methionyl-tRNA formyltransferase: REIFOR_03305.
  L-Phenylalanine => L-Phenylalanyl-tRNA(Phe). ATP + L-Phenylalanine + tRNA(Phe) <=> AMP + Diphosphate + L-Phenylalanyl-tRNA(Phe) (R03660, EC 6.1.1.20). Catalysed by phenylalanyl-tRNA synthetase alpha chain: REIFOR_01974; phenylalanyl-tRNA synthetase beta chain: REIFOR_01973.
  L-Proline => L-Prolyl-tRNA(Pro). ATP + L-Proline + tRNA(Pro) <=> AMP + Diphosphate + L-Prolyl-tRNA(Pro) (R03661, EC 6.1.1.15). Catalysed by prolyl-tRNA synthetase: REIFOR_01255.
  L-Serine => L-Seryl-tRNA(Ser). ATP + L-Serine + tRNA(Ser) <=> AMP + Diphosphate + L-Seryl-tRNA(Ser) (R03662, EC 6.1.1.11). Catalysed by seryl-tRNA synthetase: REIFOR_01594.
  L-Threonine => L-Threonyl-tRNA(Thr). ATP + L-Threonine + tRNA(Thr) <=> AMP + Diphosphate + L-Threonyl-tRNA(Thr) (R03663, EC 6.1.1.3). Catalysed by threonyl-tRNA synthetase: REIFOR_02571.
  L-Tryptophan => L-Tryptophanyl-tRNA(Trp). ATP + L-Tryptophan + tRNA(Trp) <=> AMP + Diphosphate + L-Tryptophanyl-tRNA(Trp) (R03664, EC 6.1.1.2). Catalysed by tryptophanyl-tRNA synthetase: REIFOR_02772.
  L-Valine => L-Valyl-tRNA(Val). ATP + L-Valine + tRNA(Val) <=> AMP + Diphosphate + L-Valyl-tRNA(Val) (R03665, EC 6.1.1.9). Catalysed by valyl-tRNA synthetase: REIFOR_01191.
  L-Aspartate => L-Aspartyl-tRNA(Asp). tRNA(Asp) + L-Aspartate + ATP <=> L-Aspartyl-tRNA(Asp) + Diphosphate + AMP (R05577, EC 6.1.1.12). Catalysed by aspartyl-tRNA synthetase: REIFOR_01019.
  L-Glutamate => L-Glutamyl-tRNA(Glu). tRNA(Glu) + L-Glutamate + ATP <=> L-Glutamyl-tRNA(Glu) + Diphosphate + AMP (R05578, EC 6.1.1.17). Catalysed by glutamyl-tRNA synthetase: REIFOR_01978.
  L-Serine => L-Seryl-tRNA(Sec). ATP + L-Serine + tRNA(Sec) <=> AMP + Diphosphate + L-Seryl-tRNA(Sec) (R08218, EC 6.1.1.11). Catalysed by seryl-tRNA synthetase: REIFOR_01594.

Other genes on the map
  REIFOR_01977: tRNA-Ala [K14218]
  REIFOR_02369: tRNA-Ala [K14218]
  REIFOR_03142: tRNA-Ala [K14218]
  REIFOR_01507: tRNA-Arg [K14219]
  REIFOR_00977: tRNA-Arg [K14219]
  REIFOR_00978: tRNA-Arg [K14219]
  REIFOR_01671: tRNA-Arg [K14219]
  REIFOR_01048: tRNA-Asn [K14220]
  REIFOR_01049: tRNA-Asn [K14220]
  REIFOR_00991: tRNA-Asp [K14221]
  REIFOR_00992: tRNA-Asp [K14221]
  REIFOR_00994: tRNA-Asp [K14221]
  REIFOR_00996: tRNA-Asp [K14221]
  REIFOR_01692: tRNA-Cys [K14222]
  REIFOR_01079: tRNA-Gln [K14223]
  REIFOR_01080: tRNA-Gln [K14223]
  REIFOR_01168: tRNA-Glu [K14224]
  REIFOR_02172: tRNA-Glu [K14224]
  REIFOR_01169: tRNA-Gly [K14225]
  REIFOR_01693: tRNA-Gly [K14225]
  REIFOR_03135: tRNA-Gly [K14225]
  REIFOR_01670: tRNA-His [K14226]
  REIFOR_02370: tRNA-Ile [K14227]
  REIFOR_03143: tRNA-Ile [K14227]
  REIFOR_00393: tRNA-Leu [K14228]
  REIFOR_02765: tRNA-Leu [K14228]
  REIFOR_01031: tRNA-Lys [K14229]
  REIFOR_01032: tRNA-Lys [K14229]
  REIFOR_00479: tRNA-Met [K14230]
  REIFOR_00580: tRNA-Met [K14230]
  REIFOR_02578: tRNA-Met [K14230]
  REIFOR_01081: tRNA-Met [K14230]
  REIFOR_02730: tRNA-Phe [K14231]
  REIFOR_01672: tRNA-Pro [K14232]
  REIFOR_01970: tRNA-Pro [K14232]
  REIFOR_02266: tRNA-Pro [K14232]
  REIFOR_02267: tRNA-Ser [K14233]
  REIFOR_00976: tRNA-Ser [K14233]
  REIFOR_03134: tRNA-Thr [K14234]
  REIFOR_00372: tRNA-Thr [K14234]
  REIFOR_03133: tRNA-Trp [K14235]
  REIFOR_03136: tRNA-Tyr [K14236]
  REIFOR_00990: tRNA-Val [K14237]
  REIFOR_00993: tRNA-Val [K14237]
  REIFOR_00995: tRNA-Val [K14237]
  REIFOR_01127: tRNA-Val [K14237]
